Organism: Thermoflavifilum aggregans. Proteins placed by automatic annotation (unreviewed entries).

Sub-pathway: adenosylcobalamin from cob(II)yrinate a,c-diamide
Step 2 of 7: corrinoid adenosyltransferase (EC 2.5.1.17). Genes: BXY57_2019 (A0A2M9CWW6)
  2 cob(II)yrinate a,c diamide + reduced [electron-transfer flavoprotein] + 2 ATP = 2 adenosylcob(III)yrinate a,c-diamide + 2 triphosphate + oxidized [electron-transfer flavoprotein] + 3 H(+) [RHEA:11528]
  2 cob(II)alamin + reduced [electron-transfer flavoprotein] + 2 ATP = 2 adenosylcob(III)alamin + 2 triphosphate + oxidized [electron-transfer flavoprotein] + 3 H(+) [RHEA:28671]

Pathway: adenosylcobalamin biosynthesis (cofactor biosynthesis) in Thermoflavifilum aggregans.
